One subsystem of Path2Models BMID000000140221, a genome-scale metabolic model of Protochlamydia amoebophila (strain UWE25): 20 reactions and 13 genes.
The model assigns no subsystems; reactions are grouped by the KEGG pathway of their KEGG reaction, so a group may be only a fragment of its pathway. Arrows are two-way because the pipeline did not curate directions.

reaction | equation | compartment | EC | gene rule | PMID
L-tyrosine:2-oxoglutarate aminotransferase | 2-oxoglutarate + L-tyrosine zwitterion <=> 3-(4-hydroxyphenyl)pyruvate + L-glutamate | intracellular | 2.6.1.1, 2.6.1.5, 2.6.1.57, 2.6.1.9 | pc0069 or MetaCyc_GH0M_70_MONOMER | -
L-Tyrosine:oxygen oxidoreductase (deaminating) | H(+) + H2O + dioxygen + L-tyrosine zwitterion <=> H(+) + NH4(+) + 3-(4-hydroxyphenyl)pyruvate + hydrogen peroxide | intracellular | 1.4.3.2 | pc0069 | -
L-tyrosine:pyruvate aminotransferase | pyruvate + L-tyrosine zwitterion <=> 3-(4-hydroxyphenyl)pyruvate + L-alanine zwitterion | intracellular | 2.6.1.58 | pc0069 | -
L-phenylalanine:pyruvate aminotransferase | pyruvate + L-phenylalanine <=> keto-phenylpyruvate + L-alanine zwitterion | intracellular | 2.6.1.58 | pc0069 | -
L-Phenylalanine:2-oxoglutarate aminotransferase | 2-oxoglutarate + L-phenylalanine <=> keto-phenylpyruvate + L-glutamate | intracellular | 2.6.1.1, 2.6.1.24, 2.6.1.42, 2.6.1.5, 2.6.1.57, 2.6.1.58, 2.6.1.60, 2.6.1.7, 2.6.1.9 | pc0069 or MetaCyc_GH0M_70_MONOMER | -
Chorismate pyruvate-lyase (amino-accepting) | H(+) + anthranilate + pyruvate + L-glutamate <=> chorismate(2-) + L-glutamine zwitterion | intracellular | 4.1.3.27 | MetaCyc_GH0M_377_MONOMER | -
5-O-(1-Carboxyvinyl)-3-phosphoshikimate phosphate-lyase (chorismate-forming) | chorismate(2-) + phosphate <=> 5-O-(1-carboxylatovinyl)-3-phosphonatoshikimate | intracellular | 4.2.3.5 | pc0884 or MetaCyc_GH0M_908_MONOMER | -
Phosphoenolpyruvate:3-phosphoshikimate 5-O-(1-carboxyvinyl)-transferase | 3-phosphoshikimate + phosphoenolpyruvate <=> 5-O-(1-carboxylatovinyl)-3-phosphonatoshikimate + phosphate | intracellular | 2.5.1.19 | MetaCyc_GH0M_906_MONOMER | -
L-phenylalanine:NAD+ oxidoreductase (deaminating) | H2O + NAD(+) + L-phenylalanine <=> H(+) + NADH(2-) + NH4(+) + keto-phenylpyruvate | intracellular | 1.4.1.20, 1.4.1.9 | pc0069 | -
L-Phenylalanine:oxygen oxidoreductase (deaminating) | H2O + dioxygen + L-phenylalanine <=> NH4(+) + keto-phenylpyruvate + hydrogen peroxide | intracellular | 1.4.3.2 | pc0069 | -
Phosphoenolpyruvate:D-erythrose-4-phosphate C-(1-carboxyvinyl)transferase (phosphate hydrolysing, 2-carboxy-2-oxoethyl-forming) | H2O + D-erythrose 4-phosphate(2-) + phosphoenolpyruvate <=> 7-phospho-2-dehydro-3-deoxy-D-arabino-heptonate + phosphate | intracellular | 2.5.1.54, 4.1.2.15 | pc1658 or MetaCyc_GH0M_1694_MONOMER | -
2-Dehydro-3-deoxy-D-arabino-heptonate 7-phosphate phosphate-lyase (cyclyzing) | (-)-3-dehydroquinate + phosphate <=> 7-phospho-2-dehydro-3-deoxy-D-arabino-heptonate | intracellular | 4.2.3.4, 4.6.1.3 | pc0073 or MetaCyc_GH0M_75_MONOMER | -
ATP:shikimate 3-phosphotransferase | H(+) + 3-phosphoshikimate + ADP <=> ATP + shikimate | intracellular | 2.7.1.71 | pc0883 or MetaCyc_GH0M_907_MONOMER | -
Shikimate:NADP+ 3-oxidoreductase | H(+) + NADPH + 3-Dehydroshikimate <=> NADP(+) + shikimate | intracellular | 1.1.1.25, 1.1.1.282 | MetaCyc_GH0M_906_MONOMER | -
3-Dehydroquinate hydro-lyase | H2O + 3-Dehydroshikimate <=> (-)-3-dehydroquinate | intracellular | 4.2.1.10 | MetaCyc_GH0M_906_MONOMER | -
L-serine hydro-lyase (adding indole; L-tryptophan-forming) | H2O + L-tryptophan zwitterion <=> indole + L-serine | intracellular | 4.2.1.122, 4.2.1.20 | - | -
(1S,2R)-1-C-(indol-3-yl)glycerol 3-phosphate D-glyceraldehyde-3-phosphate-lyase | indole + D-glyceraldehyde 3-phosphate <=> (1S,2R)-1-C-(indol-3-yl)glycerol 3-phosphate(2-) | intracellular | 4.1.2.8, 4.2.1.20 | - | -
1-(2-Carboxyphenylamino)-1-deoxy-D-ribulose-5-phosphate carboxy-lyase(cyclizing) | H(+) + 1-(2-carboxylatophenylamino)-1-deoxy-D-ribulose 5-phosphate(3-) <=> CO(2) + H2O + (1S,2R)-1-C-(indol-3-yl)glycerol 3-phosphate(2-) | intracellular | 4.1.1.48 | - | -
N-(5-Phospho-D-ribosyl)anthranilate:pyrophosphate phosphoribosyl-transferase | anthranilate + 5-phosphoribosyl diphosphate <=> diphosphate(3-) + N-(5-phosphonato-beta-D-ribosyl)anthranilate | intracellular | 2.4.2.18 | MetaCyc_GH0M_952_MONOMER | -
N-(5-Phospho-beta-D-ribosyl)anthranilate ketol-isomerase | N-(5-phosphonato-beta-D-ribosyl)anthranilate <=> 1-(2-carboxylatophenylamino)-1-deoxy-D-ribulose 5-phosphate(3-) | intracellular | 5.3.1.24 | - | -

Subsystem: Phenylalanine, tyrosine and tryptophan biosynthesis